# immunodeficiency 107

Organism: Mus musculus
Source: Rat Genome Database disease ontology annotations
Evidence codes: ISO sequence orthology

A primary immunodeficiency disease that is characterized by the development of invasive and severe life-threatening infections with S. aureus affecting the skin and/or lungs and that has material basis in heterozygous mutation in the OTULIN gene on chromosome 5p15.

Genes annotated directly (1):
- Otulin (OTU deubiquitinase with linear linkage specificity): ISO from OMIM; ISO from ClinVar PMID:35587511

Identifier: DOID:0061076
Synonyms: IMD107
Parent terms: is a autosomal dominant disease; is a primary immunodeficiency disease; is a lung disease; is a Staphylococcal Infections
